Glycine, serine and threonine metabolism - Melaminivora suipulveris
KEGG pathway mela00260
Organism: Melaminivora suipulveris (Prokaryotes > Bacteria > Betaproteobacteria > Melaminivora)
Projected from a reference pathway through KEGG orthologs, so not all of it need apply to this organism.
Class: Metabolism > Amino acid metabolism

Threonine biosynthesis, aspartate => homoserine => threonine (module M00018, complete in this genome)
1. L-Aspartate => 4-Phospho-L-aspartate. ATP + L-Aspartate <=> ADP + 4-Phospho-L-aspartate (R00480, EC 2.7.2.4). Catalysed by aspartate kinase: C6568_01800.
2. 4-Phospho-L-aspartate => L-Aspartate 4-semialdehyde. L-Aspartate 4-semialdehyde + Orthophosphate + NADP+ <=> 4-Phospho-L-aspartate + NADPH + H+ (R02291, EC 1.2.1.11). Catalysed by aspartate-semialdehyde dehydrogenase: asd (C6568_02960).
3. L-Aspartate 4-semialdehyde <=> L-Homoserine. L-Homoserine + NAD+ <=> L-Aspartate 4-semialdehyde + NADH + H+ (R01773, EC 1.1.1.3). Catalysed by homoserine dehydrogenase: C6568_02825. Alternatively: L-Homoserine + NADP+ <=> L-Aspartate 4-semialdehyde + NADPH + H+ (R01775, EC 1.1.1.3). Catalysed by homoserine dehydrogenase: C6568_02825.
4. L-Homoserine => O-Phospho-L-homoserine. ATP + L-Homoserine <=> ADP + O-Phospho-L-homoserine (R01771, EC 2.7.1.39). Catalysed by homoserine kinase type II: C6568_14040.
5. O-Phospho-L-homoserine => L-Threonine. O-Phospho-L-homoserine + H2O <=> L-Threonine + Orthophosphate (R01466, EC 4.2.3.1). Catalysed by threonine synthase: C6568_02810.

Serine biosynthesis, glycerate-3P => serine (module M00020, complete in this genome)
1. 3-Phospho-D-glycerate <=> 3-Phosphonooxypyruvate. 3-Phospho-D-glycerate + NAD+ <=> 3-Phosphonooxypyruvate + NADH + H+ (R01513, EC 1.1.1.95). Catalysed by D-3-phosphoglycerate dehydrogenase / 2-oxoglutarate reductase: C6568_01720, C6568_03855.
2. 3-Phosphonooxypyruvate <=> O-Phospho-L-serine. O-Phospho-L-serine + 2-Oxoglutarate <=> 3-Phosphonooxypyruvate + L-Glutamate (R04173, EC 2.6.1.52). Catalysed by phosphoserine aminotransferase: C6568_01150.
3. O-Phospho-L-serine => L-Serine. O-Phospho-L-serine + H2O <=> L-Serine + Orthophosphate (R00582, EC 3.1.3.3). Catalysed by phosphoserine phosphatase: serB (C6568_00625).

Glycine cleavage system (module M00621, complete in this genome)
1. Glycine + Lipoylprotein <=> [Protein]-S8-aminomethyldihydrolipoyllysine + CO2 (R03425, EC 1.4.4.2). Catalysed by glycine cleavage system P protein (glycine dehydrogenase): gcvP (C6568_16230).
2. [Protein]-S8-aminomethyldihydrolipoyllysine + Tetrahydrofolate <=> Dihydrolipoylprotein + 5,10-Methylenetetrahydrofolate + Ammonia (R04125, EC 2.1.2.10). Catalysed by glycine cleavage system T protein (aminomethyltransferase): gcvT (C6568_16240).
3. Dihydrolipoylprotein => Lipoylprotein. Dihydrolipoylprotein + NAD+ <=> Lipoylprotein + NADH + H+ (R03815, EC 1.8.1.4). Catalysed by dihydrolipoyl dehydrogenase: C6568_17255, lpdA (C6568_05965), lpdA (C6568_00205), lpdA (C6568_17505).
4. From the substrate of step 2: Glycine + Tetrahydrofolate => Ammonia + 5,10-Methylenetetrahydrofolate. Glycine + Tetrahydrofolate + NAD+ <=> 5,10-Methylenetetrahydrofolate + Ammonia + CO2 + NADH + H+ (R01221, EC 1.4.1.27). Catalysed by glycine cleavage system P protein (glycine dehydrogenase): gcvP; dihydrolipoyl dehydrogenase: C6568_17255, lpdA; glycine cleavage system T protein (aminomethyltransferase): gcvT; glycine cleavage system H protein: gcvH (C6568_16235).

Further reactions
Glycine <=> L-Serine. 5,10-Methylenetetrahydrofolate + Glycine + H2O <=> Tetrahydrofolate + L-Serine (R00945, EC 2.1.2.1). Catalysed by glycine hydroxymethyltransferase: glyA (C6568_14895).
L-Serine => Pyruvate. L-Serine <=> Pyruvate + Ammonia (R00220, EC 4.3.1.17, 4.3.1.19). Catalysed by L-serine dehydratase: C6568_08480; threonine dehydratase: C6568_09390, C6568_10900, ilvA (C6568_04920).
Aminoacetone => Methylglyoxal. Aminoacetone + H2O + Oxygen <=> Methylglyoxal + Ammonia + Hydrogen peroxide (R02529, EC 1.4.3.4). Catalysed by monoamine oxidase: C6568_15135.
L-Threonine => 2-Oxobutanoate. L-Threonine <=> 2-Oxobutanoate + Ammonia (R00996, EC 4.3.1.19). Catalysed by threonine dehydratase: C6568_09390, C6568_10900, ilvA.
D-Serine <=> Pyruvate. D-Serine <=> Pyruvate + Ammonia (R00221, EC 4.3.1.18). Catalysed by D-serine dehydratase: C6568_12005.
L-Serine => Phosphatidylserine. CDP-diacylglycerol + L-Serine <=> CMP + Phosphatidylserine (R01800, EC 2.7.8.8). Catalysed by CDP-diacylglycerol---serine O-phosphatidyltransferase: pssA (C6568_09460), pssA (C6568_01320).
L-Serine => L-Tryptophan. L-Serine + Indoleglycerol phosphate <=> L-Tryptophan + D-Glyceraldehyde 3-phosphate + H2O (R02722, EC 4.2.1.20). Catalysed by tryptophan synthase alpha chain: C6568_02985; tryptophan synthase beta chain: trpB (C6568_02980), trpB (C6568_17120).
D-Glycerate <=> Hydroxypyruvate. D-Glycerate + NAD+ <=> Hydroxypyruvate + NADH + H+ (R01388, EC 1.1.1.81). Catalysed by glyoxylate/hydroxypyruvate/2-ketogluconate reductase: C6568_15605; glyoxylate/hydroxypyruvate reductase: C6568_11505.
D-Glycerate <=> Hydroxypyruvate. D-Glycerate + NADP+ <=> Hydroxypyruvate + NADPH + H+ (R01392, EC 1.1.1.79, 1.1.1.81). Catalysed by glyoxylate/hydroxypyruvate/2-ketogluconate reductase: C6568_15605; glyoxylate/hydroxypyruvate reductase: C6568_11505.
D-Glycerate => 2-Phospho-D-glycerate. D-Glycerate + ATP <=> 2-Phospho-D-glycerate + ADP (R08572, EC 2.7.1.165). Catalysed by glycerate 2-kinase: C6568_14195.
2-Phospho-D-glycerate <=> 3-Phospho-D-glycerate (R01518, EC 5.4.2.11). Catalysed by 2,3-bisphosphoglycerate-dependent phosphoglycerate mutase: C6568_12650; 2,3-bisphosphoglycerate-dependent phosphoglycerate mutase: C6568_06190.

Modules complete in this genome
Serine biosynthesis, glycerate-3P => serine (M00020)
Threonine biosynthesis, aspartate => homoserine => threonine (M00018)
Glycine cleavage system (M00621)
